# Vesicle trafficking > endocytic trafficking > ESCRT-mediated sorting > ESCRT-I complex > component VPS37

Organism: Citrus clementina
Source: MapMan bin assignment (PLAZA 5.0)

Genes assigned to this bin (1):
- LOC18054643 (vacuolar protein-sorting-associated protein 37 homolog 1)

Identifier: 22.4.1.1.3
Parent bin: Vesicle trafficking > endocytic trafficking > ESCRT-mediated sorting > ESCRT-I complex
